Pathway: Quorum sensing - Serratia proteamaculans
KEGG pathway spe02024
Organism: Serratia proteamaculans (Prokaryotes > Bacteria > Enterobacteria > Serratia)
The steps and any description are KEGG's general ones. This genome's genes are matched to them by orthology.
Class: Cellular Processes > Cellular community - prokaryotes

[Interactions and regulation (reference wiring, genes placed by orthology)]
* Spro_3989 [qseC] activates Spro_3990 [qseB], Spro_1244 [kdpE] and Spro_3651 [glrR] by phosphorylation.
* Spro_3990 [qseB] induces expression of Spro_2989 [flhD] and Spro_2988 [flhC].
* Spro_3653 [glrK] activates Spro_3651 [glrR] by phosphorylation.
* Spro_0848 [luxS] is linked to R-THMF (relation type not given).
* Spro_0067 [expI] is linked to Spro_0066 [expR] via N-(3-Oxohexanoyl)-L-homoserine lactone/N-(3-Oxooctanoyl)homoserine lactone.
* Spro_0066 [expR] induces expression of Spro_0067 [expI] and Spro_0066 [expR].
* Spro_0066 [expR] represses expression of Spro_0066 [expR] and Spro_3050 [rcsA].
* Spro_4743 [rpfF] is linked to Spro_4742 [gmr] via cis-2-Dodecenoic acid.
* Spro_4580 [crp] induces expression of Spro_4457 [zur].

[Genes]
* Spro_0848: quorum-sensing autoinducer 2 (AI-2), LuxS [K07173; EC 4.4.1.21]
* Spro_0431: RNA chaperone Hfq [K03666]
* Spro_2667: anthranilate synthase component I [K01657; EC 4.1.3.27]
* Spro_2668: glutamine amidotransferase of anthranilate synthase [K01658; EC 4.1.3.27]
* Spro_0879: phospho-2-dehydro-3-deoxyheptonate aldolase [K01626; EC 2.5.1.54]
* Spro_1287: phospho-2-dehydro-3-deoxyheptonate aldolase [K01626; EC 2.5.1.54]
* Spro_2172: phospho-2-dehydro-3-deoxyheptonate aldolase [K01626; EC 2.5.1.54]
* Spro_3989: integral membrane sensor signal transduction histidine kinase [K07645; EC 2.7.13.3]
* Spro_3990: two component transcriptional regulator, winged helix family [K07666]
* Spro_3653: integral membrane sensor signal transduction histidine kinase [K07711; EC 2.7.13.3]
* Spro_3651: two component, sigma54 specific, transcriptional regulator, Fis family [K07715]
* Spro_2989: flagellar transcriptional activator [K02403]
* Spro_2988: flagellar transcriptional activator FlhC [K02402]
* Spro_1244: two component transcriptional regulator, winged helix family [K07667]
* Spro_1382: carbohydrate kinase FGGY [K11216; EC 2.7.1.189]
* Spro_1383: Antibiotic biosynthesis monooxygenase [K11530; EC 5.3.1.32]
* Spro_3646: extracellular solute-binding protein family 1 [K02055]
* Spro_4488: extracellular solute-binding protein family 1 [K02055]
* Spro_3643: binding-protein-dependent transport systems inner membrane component [K02053]
* Spro_4485: binding-protein-dependent transport systems inner membrane component [K02053]
* Spro_3644: binding-protein-dependent transport systems inner membrane component [K02054]
* Spro_4486: binding-protein-dependent transport systems inner membrane component [K02054]
* Spro_3645: spermidine/putrescine ABC transporter ATPase subunit [K02052]
* Spro_4484: ABC transporter-related protein [K02052]
* Spro_0228: Extracellular ligand-binding receptor [K01999]
* Spro_2553: Extracellular ligand-binding receptor [K01999]
* Spro_3203: Extracellular ligand-binding receptor [K01999]
* Spro_0229: inner-membrane translocator [K01997]
* Spro_2549: inner-membrane translocator [K01997]
* Spro_3202: inner-membrane translocator [K01997]
* Spro_0230: inner-membrane translocator [K01998]
* Spro_2550: inner-membrane translocator [K01998]
* Spro_3201: inner-membrane translocator [K01998]
* Spro_0231: ABC transporter-related protein [K01995]
* Spro_2551: ABC transporter-related protein [K01995]
* Spro_3200: ABC transporter-related protein [K01995]
* Spro_0232: ABC transporter-related protein [K01996]
* Spro_2552: ABC transporter-related protein [K01996]
* Spro_3199: ABC transporter-related protein [K01996]
* Spro_0067: autoinducer synthesis protein [K22956; EC 2.3.1.184]
* Spro_0066: transcriptional regulator, LuxR family [K19734]
* Spro_3050: transcriptional regulator, LuxR family [K07781]
* Spro_4743: Enoyl-CoA hydratase/isomerase [K13816]
* Spro_4742: diguanylate cyclase/phosphodiesterase with PAS/PAC sensor(s) [K14051; EC 3.1.4.52]
* Spro_0747: AMP-dependent synthetase and ligase [K01897; EC 6.2.1.3]
* Spro_2474: AMP-dependent synthetase and ligase [K01897; EC 6.2.1.3]
* Spro_2760: AMP-dependent synthetase and ligase [K01897; EC 6.2.1.3]
* Spro_4580: transcriptional regulator, Crp/Fnr family [K10914]
* Spro_4457: ferric uptake regulator, Fur family [K09823]
* Spro_2653: GTP cyclohydrolase II [K01497; EC 3.5.4.25]
* Spro_1072: riboflavin biosynthesis protein RibD [K11752; EC 3.5.4.26, 1.1.1.193]
* Spro_1691: conserved hypothetical protein [K09936]
* Spro_1692: conserved hypothetical protein [K09936]
* Spro_1861: RND efflux system, outer membrane lipoprotein, NodT family [K18139]
* Spro_2477: RND efflux system, outer membrane lipoprotein, NodT family [K18139]
* Spro_3742: RND efflux system, outer membrane lipoprotein, NodT family [K18139]
* Spro_2611: extracellular solute-binding protein family 5 [K15580]
* Spro_2701: extracellular solute-binding protein family 5 [K15580]
* Spro_2702: extracellular solute-binding protein family 5 [K15580]
* Spro_2700: Alkaline phosphatase [K15581]
* Spro_2699: binding-protein-dependent transport systems inner membrane component [K15582]
* Spro_2698: oligopeptide/dipeptide ABC transporter, ATPase subunit [K15583]
* Spro_2697: oligopeptide/dipeptide ABC transporter, ATPase subunit [K10823]
* Spro_0553: extracellular solute-binding protein family 5 [K02035]
* Spro_2347: extracellular solute-binding protein family 5 [K02035]
* Spro_2741: extracellular solute-binding protein family 5 [K02035]
* Spro_2857: extracellular solute-binding protein family 5 [K02035]
* Spro_2911: extracellular solute-binding protein family 5 [K02035]
* Spro_2916: 4-phytase [K02035]
* Spro_3157: extracellular solute-binding protein family 5 [K02035]
* Spro_2348: binding-protein-dependent transport systems inner membrane component [K02033]
* Spro_2742: binding-protein-dependent transport systems inner membrane component [K02033]
* Spro_2856: binding-protein-dependent transport systems inner membrane component [K02033]
* Spro_2915: binding-protein-dependent transport systems inner membrane component [K02033]
* Spro_3156: binding-protein-dependent transport systems inner membrane component [K02033]
* Spro_2349: binding-protein-dependent transport systems inner membrane component [K02034]
* Spro_2855: binding-protein-dependent transport systems inner membrane component [K02034]
* Spro_2914: binding-protein-dependent transport systems inner membrane component [K02034]
* Spro_3155: binding-protein-dependent transport systems inner membrane component [K02034]
* Spro_2350: oligopeptide/dipeptide ABC transporter, ATPase subunit [K02031]
* Spro_2739: ABC transporter-related protein [K02031]
* Spro_2854: oligopeptide/dipeptide ABC transporter, ATPase subunit [K02031]
* Spro_2913: ABC transporter-related protein [K02031]
* Spro_3154: ABC transporter-related protein [K02031]
* Spro_2351: oligopeptide/dipeptide ABC transporter, ATPase subunit [K02032]
* Spro_2740: ABC transporter-related protein [K02032]
* Spro_2853: oligopeptide/dipeptide ABC transporter, ATPase subunit [K02032]
* Spro_2912: ABC transporter-related protein [K02032]
* Spro_0028: 60 kDa inner membrane insertion protein [K03217]
* Spro_0271: preprotein translocase, SecE subunit [K03073]
* Spro_0486: preprotein translocase, SecG subunit [K03075]
* Spro_4524: preprotein translocase, SecY subunit [K03076]
* Spro_1062: preprotein translocase, YajC subunit [K03210]
* Spro_0770: preprotein translocase, SecA subunit [K03070; EC 7.4.2.8]
* Spro_0221: signal recognition particle-docking protein FtsY [K03110]
* Spro_4816: protein-export protein SecB [K03071]
* Spro_0851: signal recognition particle protein [K03106; EC 3.6.5.4]
* Spro_4198: Phospholipase [K01114; EC 3.1.4.3]
